Methane metabolism in Neisseria brasiliensis
Subsystem of 2666100.4 (emmamglass/PATHGENN), a genome-scale metabolic model of Neisseria brasiliensis. It holds 9 reactions and 9 genes.
The model file names no subsystems; reactions are grouped by the subsystem or pathway that their identifiers have in BiGG, VMH, KEGG or MetaCyc, so a group may be only a fragment of its pathway.
The model names genes by KEGG entries, such as naq:D0T90_00265. These are probably homologs, not this organism's own genes.

1. RXN-2962, EC 1.-.-.-, 1.1.1.284
   S-(Hydroxymethyl)glutathione + NAD <=> S-Formylglutathione + NADH + H+  (cytosol)
   Genes: naq:D0T90_00265

2. S-FORMYLGLUTATHIONE-HYDROLASE-RXN, EC 3.1.2.12
   H2O + S-Formylglutathione <=> GSH + Formate + H+  (cytosol)
   Genes: nbl:GJV52_11525

3. rxn07849, EC 1.2.99.5
   Formylmethanofuran + H2O <=> Methanofuran + Formate  (cytosol)
   Genes: has:Halsa_2209 or mhaz:BHR79_08810

4. Formate dehydrogenase (NADP+), EC 1.17.1.10, 1.2.1.43
   NADP + Formate => NADPH + CO2  (cytosol)
   Genes: geb:GM18_3695

5. L-glutamate:coenzyme F420-0 ligase (GDP-forming), EC 6.3.2.31
   10-[(2S,3S,4R)-5-{[(1S)-1-carboxylatoethyl phosphonato]oxy}-2,3,4-trihydroxypentyl]-8-hydroxy- 2,4-dioxo-2H,3H,4H,10H-pyrimido[4,5-b]quinolin-3-ide + L-Glutamate + GTP => Coenzyme F420-1 + Phosphate + GDP + H+  (cytosol)
   Genes: gbr:Gbro_3303

6. L-glutamate:coenzyme F420-1 ligase (GDP-forming), EC 6.3.2.34
   Coenzyme F420-1 + L-Glutamate + GTP => Coenzyme F420 + Phosphate + GDP + H+  (cytosol)
   Genes: gbr:Gbro_3303

7. 5,10-methylenetetrahydromethanopterin:glycine hydroxymethyltransferase, EC 2.1.2.-, 2.1.2.1
   H4MPT + L-Serine <=> 5,10-Methylenetetrahydromethanopterin + H2O + Glycine  (cytosol)
   Genes: nbl:GJV52_11810

8. Fructose-Bisphosphate Aldolase, Putative, EC 4.1.2.13
   Glycerone-phosphate + Glyceraldehyde3-phosphate <=> D-fructose-1,6-bisphosphate  (cytosol)
   Genes: nbl:GJV52_03140

9. Fructose-1,6-Bisphosphatase, Putative / D-Fructose-1,6-Bisphosphate 1-Phosphohydrolase, Putative / Fbpase, Putative, EC 3.1.3.11
   D-fructose-1,6-bisphosphate + H2O <=> D-fructose-6-phosphate + Phosphate  (cytosol)
   Genes: nbl:GJV52_09950